# Carbon fixation pathways in prokaryotes - Streptococcus ratti
KEGG pathway srat00720
Organism: Streptococcus ratti (Prokaryotes > Bacteria > Bacilli > Streptococcus)
Derived from the reference map by orthology, which does not show that the pathway is active here.
Class: Metabolism > Energy metabolism

Carbon fixation is an important pathway for autotrophs living in various environments. Plants and cyanobacteria fix CO2 as organic compounds using solar energy mainly by the reductive pentose phosphate cycle (also called Calvin cycle, Calvin-Benson cycle, or Calvin-Benson-Bassham cycle). There are, at least, five additional carbon fixation pathways known to exist in autotrophic bacteria and archaea, which differ in reducing compounds, energy source, and oxygen sensitivity of enzymes. (i) The reductive citric acid cycle (Arnon-Buchanan cycle) is found in microaerophiles and anaerobes, such as green sulfur bacteria. In one complete turn of this cycle, four molecules of CO2 are fixed by the enzymes that are sensitive to oxygen, resulting in the production of one molecule of oxaloacetate, which is itself an intermediate of the cycle. (ii) The reductive acetyl-CoA pathway (Wood-Ljungdahl pathway) is found in strictly anaerobic bacteria and archaea (Proteobacteria, Planctomycetes, Spirochaetes, and Euryarchaeota), some of which are methane-forming. A bifunctional enzyme, carbon monoxide dehydrogenase/acetyl-CoA synthase, catalyzes the reactions from CO2 to CO and from CO2 to a methyl group, and then to generate acetyl-CoA. (iii) The 3-hydroxypropionate bicycle is found in some green non-sulphur bacteria of the family Chloroflexaceae. In one complete turn of this bicycle, three molecules of bicarbonate are converted into one molecule of pyruvate. In addition, this bicycle provides the secondary benefit of useful intermediates for biosynthesis: acetyl-CoA, glyoxylate, and succinyl-CoA. (iv) The hydroxypropionate-hydroxybutyrate cycle is found in aerobic Crenarchaeota, Acidianus, Metallosphaera, and Sulfolobales. Some of the intermediates and the carboxylation reactions are the same as in the 3-hydroxypropionate bicycle. One complete turn of this cycle generates two molecules of acetyl-CoA, one of which is reutilized in the the cycle and the other is removed for cell material biosynthesis. (v) The dicarboxylate-hydroxybutyrate cycle was named after its intermediates: succinate (a kind of dicarboxylate) and hydroxybutyrate. This cycle has been found only in Ignicoccus hospitals, a strictly anaerobic hyperthermophilic archaea. Recent genome study suggests that this cycle may exist in Desulfurococcales (to which Ignicoccus belongs) and Thermoproteales (a taxon close to the origin of archaea). The first half of the cycle, from acetyl-CoA to succinate-CoA, corresponds to the reductive citric acid cycle and the latter half of the cycle, from succinate-CoA to two molecules of acetyl-CoA, corresponds to the hydroxypropionate-hydroxybutyrate cycle.

Phosphate acetyltransferase-acetate kinase pathway, acetyl-CoA => acetate (module M00579, complete in this genome):
(1) Acetyl-CoA <=> Acetyl phosphate. Acetyl-CoA + Orthophosphate <=> CoA + Acetyl phosphate (R00230, EC 2.3.1.8). Catalysed by phosphate acetyltransferase: pta (FY406_08700); putative phosphotransacetylase: FY406_08010.
(2) Acetyl phosphate <=> Acetate. ATP + Acetate <=> ADP + Acetyl phosphate (R00315, EC 2.7.2.1). Catalysed by acetate kinase: FY406_04180.

Further reactions:
  Acetyl-CoA => Malonyl-CoA. ATP + Acetyl-CoA + HCO3- <=> ADP + Orthophosphate + Malonyl-CoA (R00742, EC 6.4.1.2). Catalysed by acetyl-CoA carboxylase, biotin carboxylase subunit: FY406_03090, accC (FY406_05855); acetyl-CoA carboxylase carboxyl transferase subunit alpha: FY406_05865; acetyl-CoA carboxylase carboxyl transferase subunit beta: FY406_05860; acetyl-CoA carboxylase biotin carboxyl carrier protein: FY406_05845.
  Pyruvate => Phosphoenolpyruvate. ATP + Pyruvate + Orthophosphate <=> AMP + Phosphoenolpyruvate + Diphosphate (R00206, EC 2.7.9.1). Catalysed by pyruvate, orthophosphate dikinase: FY406_05160.
  Phosphoenolpyruvate => Oxaloacetate. Orthophosphate + Oxaloacetate <=> H2O + Phosphoenolpyruvate + CO2 (R00345, EC 4.1.1.31). Catalysed by phosphoenolpyruvate carboxylase: FY406_06895.
  2-Oxoglutarate => Isocitrate. Isocitrate + NADP+ <=> 2-Oxoglutarate + CO2 + NADPH + H+ (R00267, EC 1.1.1.42). Catalysed by isocitrate dehydrogenase: FY406_00435.
  Isocitrate => cis-Aconitate. Isocitrate <=> cis-Aconitate + H2O (R01900, EC 4.2.1.3). Catalysed by aconitate hydratase A / 2-methylisocitrate dehydratase: acnA (FY406_00445).
  cis-Aconitate => Citrate. Citrate <=> cis-Aconitate + H2O (R01325, EC 4.2.1.3). Catalysed by aconitate hydratase A / 2-methylisocitrate dehydratase: acnA.
  Formate + Tetrahydrofolate => 10-Formyltetrahydrofolate. Tetrahydrofolate + Formate + ATP <=> ADP + Orthophosphate + 10-Formyltetrahydrofolate (R00943, EC 6.3.4.3). Catalysed by formate--tetrahydrofolate ligase: FY406_08905.
  10-Formyltetrahydrofolate => 5,10-Methenyltetrahydrofolate. 5,10-Methenyltetrahydrofolate + H2O <=> 10-Formyltetrahydrofolate + H+ (R01655, EC 3.5.4.9). Catalysed by methylenetetrahydrofolate dehydrogenase (NADP+) / methenyltetrahydrofolate cyclohydrolase: FY406_00885.
  5,10-Methenyltetrahydrofolate => 5,10-Methylenetetrahydrofolate. 5,10-Methylenetetrahydrofolate + NADP+ <=> 5,10-Methenyltetrahydrofolate + NADPH (R01220, EC 1.5.1.5). Catalysed by methylenetetrahydrofolate dehydrogenase (NADP+) / methenyltetrahydrofolate cyclohydrolase: FY406_00885.

Modules complete in this genome:
  Phosphate acetyltransferase-acetate kinase pathway, acetyl-CoA => acetate (M00579)
